Organism: Mus musculus (translated from human by orthology)
Evidence: text mining, prediction, high-throughput screens or automatic expansion of pathway diagrams; not curated as such by hand

Text-mined or predicted regulation:
Transcription factors without a cited paper, each regulates transcription of [this gene product]: Cebpa, Ctcf, E2f1, Egr1, Fos, Foxa1, Gata3, Mitf, Stat1, Tfap2c [PAZAR, DoRothEA confidence D]; Myc [ENCODE-proximal]; Nfkb1, Rela [RegNetwork, TRED, DoRothEA confidence D]; Sox2 [ARACNe-GTEx, PAZAR, DoRothEA confidence D]

Target: Galr1
Identifier: P56479
Protein name: Galanin receptor type 1